EMBL GEMs Saccharomonospora xinjiangensis XJ 54: Glycine and Serine Metabolism
Organism: Saccharomonospora xinjiangensis XJ 54
9 reactions and 13 genes.
The model file names no subsystems; reactions are grouped by the subsystem or pathway that their identifiers have in BiGG, VMH, KEGG or MetaCyc, so a group may be only a fragment of its pathway.

1. D-serine dehydrogenase
   NADP+ + D-Serine <=> 2-Aminomalonate semialdehyde + H+ + NADPH  (cytosol)
   Genes: WP_006238156.1

2. L-serine dehydrogenase, EC 1.1.1.276
   NADP+ + L-Serine <=> 2-Aminomalonate semialdehyde + H+ + NADPH  (cytosol)
   Genes: WP_006238156.1

3. Glycerate kinase, EC 2.7.1.31
   ATP + (R)-Glycerate => D-Glycerate 2-phosphate + ADP + H+  (cytosol)
   Genes: WP_006237036.1

4. Phosphoglycerate dehydrogenase, EC 1.1.1.95
   3-Phospho-D-glycerate + NAD+ => 3-Phosphohydroxypyruvate + H+ + NADH  (cytosol)
   Genes: WP_006236699.1 or WP_006237464.1 or WP_006237473.1

5. Phosphoserine transaminase, EC 2.6.1.52
   3-Phosphohydroxypyruvate + L-Glutamate => 2-Oxoglutarate + O-Phospho-L-serine  (cytosol)
   Genes: WP_006239093.1

6. Phosphoserine phosphatase (L-serine), EC 3.1.3.3
   H2O + O-Phospho-L-serine => Phosphate + L-Serine  (cytosol)
   Genes: WP_006238140.1 or WP_006239599.1

7. Glycine hydroxymethyltransferase, reversible, EC 2.1.2.1
   L-Serine + 5,6,7,8-Tetrahydrofolate <=> Glycine + H2O + 5,10-Methylenetetrahydrofolate  (cytosol)
   Genes: WP_006237010.1 or WP_006240536.1

8. L-serine deaminase, EC 4.3.1.19
   L-Serine => Ammonium + Pyruvate  (cytosol)
   Genes: WP_006237235.1 or WP_006238695.1 or WP_040922191.1

9. L-threonine dehydrogenase, EC 1.1.1.103
   NAD+ + L-Threonine => L-2-Amino-3-oxobutanoate + H+ + NADH  (cytosol)

Genes: WP_006238156.1, WP_006237010.1, WP_006240536.1, WP_006237036.1, WP_006236699.1, WP_006237464.1, WP_006237473.1, WP_006239093.1, WP_006238140.1, WP_006239599.1, WP_006237235.1, WP_006238695.1, WP_040922191.1